Pathway: Homologous recombination - Microvirga ossetica
KEGG pathway moc03440
Organism: Microvirga ossetica (Prokaryotes > Bacteria > Alphaproteobacteria > Microvirga)
Derived from the reference map by orthology, which does not show that the pathway is active here.
Class: Genetic Information Processing > Replication and repair

## Genes
- BB934_01230: single-stranded-DNA-specific exonuclease RecJ [K07462; EC 3.1.-.-]
- BB934_23590: single-stranded DNA-binding protein [K03111]
- BB934_07820: single-stranded DNA-binding protein [K03111]
- BB934_11495: DNA replication/repair protein RecF [K03629]
- BB934_26890: DNA repair protein RecO [K03584]
- BB934_17545: recombination protein RecR [K06187]
- BB934_33165: recombinase RecA [K03553]
- BB934_20335: recombinase RecA [K03553]
- BB934_30665: recombinase RecA [K03553]
- BB934_11105: DNA polymerase I [K02335; EC 2.7.7.7]
- BB934_08730: Holliday junction DNA helicase RuvA [K03550]
- BB934_08725: Holliday junction DNA helicase RuvB [K03551; EC 5.6.2.4]
- BB934_08735: crossover junction endodeoxyribonuclease RuvC [K01159; EC 3.1.21.10]
- BB934_00830: ATP-dependent DNA helicase RecG [K03655; EC 5.6.2.4]
- BB934_01805: hypothetical protein [K03581; EC 3.1.11.5]
- BB934_44385: recombinase RecD [K03581; EC 3.1.11.5]
- BB934_30140: recombinase RecD [K03581; EC 3.1.11.5]
- BB934_07770: recombinase RecD [K03581; EC 3.1.11.5]
- BB934_03950: recombinase RecD [K03581; EC 3.1.11.5]
- BB934_27140: DNA polymerase III subunit alpha [K02337; EC 2.7.7.7]
- BB934_11490: DNA polymerase III subunit beta [K02338; EC 2.7.7.7]
- BB934_17535: DNA polymerase III subunit gamma/tau [K02343; EC 2.7.7.7]
- BB934_12855: DNA polymerase III subunit delta [K02340; EC 2.7.7.7]
- BB934_00065: XRE family transcriptional regulator [K02341; EC 2.7.7.7]
- BB934_12770: DNA polymerase III subunit epsilon [K02342; EC 2.7.7.7]
- BB934_30110: DNA polymerase III subunit epsilon [K02342; EC 2.7.7.7]
- BB934_40555: DNA polymerase III subunit epsilon [K02342; EC 2.7.7.7]
- BB934_31335: hypothetical protein [K02342; EC 2.7.7.7]
- BB934_40825: hypothetical protein [K02342; EC 2.7.7.7]
- BB934_32265: hypothetical protein [K02342; EC 2.7.7.7]
- BB934_22740: DNA polymerase III subunit chi [K02339; EC 2.7.7.7]
- BB934_14090: primosomal protein N' [K04066; EC 5.6.2.4]
